L-tryptophan biosynthesis in Geobacillus thermopakistaniensis

Class: Amino-acid biosynthesis. Proteins placed by automatic annotation (unreviewed entries).

Sub-pathway: L-tryptophan from chorismate
Step 1 of 5: anthranilate synthase (EC 4.1.3.27). Genes: trpE (T260_14475, A0A7U9J9A1)
  chorismate + L-glutamine = anthranilate + pyruvate + L-glutamate + H(+) [RHEA:21732]
Step 3 of 5: phosphoribosylanthranilate isomerase (EC 5.3.1.24). Genes: trpF (T260_14490, A0A7U9P5F5)
  N-(5-phospho-beta-D-ribosyl)anthranilate = 1-(2-carboxyphenylamino)-1-deoxy-D-ribulose 5-phosphate [RHEA:21540]
Step 4 of 5: indole-3-glycerol-phosphate synthase (EC 4.1.1.48). Genes: trpC (T260_14485, A0A7U9J928)
  1-(2-carboxyphenylamino)-1-deoxy-D-ribulose 5-phosphate + H(+) = (1S,2R)-1-C-(indol-3-yl)glycerol 3-phosphate + CO2 + H2O [RHEA:23476]
Step 5 of 5: tryptophan synthase (EC 4.2.1.20). Genes: trpB (T260_14495, A0A7U9J9H5), trpA (T260_14500, A0A7U9P551), trpB (T260_02975, A0A7U9P7C4)
  (1S,2R)-1-C-(indol-3-yl)glycerol 3-phosphate + L-serine = D-glyceraldehyde 3-phosphate + L-tryptophan + H2O [RHEA:10532]
